Primary bile acid biosynthesis in unclassified Muribaculaceae (metagenomic species pangenome msp_0836)
Subsystem of Gut microbiome atlas model msp_0836, a genome-scale metabolic model of unclassified Muribaculaceae (metagenomic species pangenome msp_0836). It holds 8 reactions.
The model file names no subsystems; reactions are grouped by the subsystem or pathway that their identifiers have in BiGG, VMH, KEGG or MetaCyc, so a group may be only a fragment of its pathway.

- H2O + Taurocholate <-> Taurine + Cholate in the cytosol. Taurocholate amidohydrolase (EC 3.5.1.24), no gene assigned.
- H2O + Taurochenodeoxycholate <-> Taurine + Chenodiol in the cytosol. chenodeoxycholoyltaurine amidohydrolase (EC 3.5.1.24, 3.5.1.74), no gene assigned.
- H2O + Glycochenodeoxycholate <-> Glycine + Chenodiol in the cytosol. Glycochenodeoxycholate amidohydrolase (EC 3.5.1.24), no gene assigned.
- H2O + Glycocholate <-> Glycine + Cholate in the cytosol. Glycocholate amidohydrolase (EC 3.5.1.24), no gene assigned.
- NADH + H+ + 7alpha-Hydroxy-5beta-cholestan-3-one -> NAD + 5beta-Cholestane-3alpha,7alpha-diol in the cytosol. 3alpha,7alpha-Dihydroxy-5beta-cholestane:NAD+ oxidoreductase (EC 1.1.1.50, 1.1.1.53), no gene assigned.
- NADPH + H+ + 7alpha-Hydroxy-5beta-cholestan-3-one -> NADP + 5beta-Cholestane-3alpha,7alpha-diol in the cytosol. 3alpha,7alpha-Dihydroxy-5beta-cholestane:NADP+ oxidoreductase (EC 1.1.1.50, 1.1.1.53), no gene assigned.
- NADH + H+ + 7alpha,12alpha-Dihydroxy-5beta-cholestan-3-one -> NAD + 3alpha,7alpha,12alpha-Trihydroxycoprostane in the cytosol. 3alpha,7alpha,12alpha-Trihydroxy-5beta-cholestane:NAD+ (EC 1.1.1.50, 1.1.1.53), no gene assigned.
- NADPH + H+ + 7alpha,12alpha-Dihydroxy-5beta-cholestan-3-one -> NADP + 3alpha,7alpha,12alpha-Trihydroxycoprostane in the cytosol. 3alpha,7alpha,12alpha-Trihydroxy-5beta-cholestane:NADP+ (EC 1.1.1.50, 1.1.1.53), no gene assigned.